A KEGG organism pathway
Organism: Ceratina calcarata (carpenter bee) (Eukaryotes > Animals > Insects > Hymenoptera)
Genes are placed on KEGG's reference pathway by orthology. The organism may not use every step.

Interactions and regulation (reference wiring, genes placed by orthology):
B-gluc1 activates 108631449 [MODSP].
PGRP-S3 group (PGRP-S3, 108628605 [PGRP], 108628637 [PGRP], 108630059 [PGRP]) activates 108631449 [MODSP].
PGRP-S3 group binds 108632973 [GNBP1].
108632973 [GNBP1] activates 108631449 [MODSP].
spz/spz5/108632096 [SPZ] activates Toll-6 group (Toll-6, Tollo, Toll-7, Tl, 108622965 [TL]).
Toll-6 group activates Myd88.
tub binds Myd88 and pll.
pll activates 108623776 [NFKBIA] by phosphorylation.
108623776 [NFKBIA] binds Dl.
slmb activates 108623776 [NFKBIA] by ubiquitination.
Dl activates Def2/108624732 [DEF]/108630080 [DEF].
Duox activates Hydrogen peroxide.
Mekk1 activates lic by phosphorylation.
lic activates 108632272 [P38] by phosphorylation.
108632272 [P38] activates Atf-2 by phosphorylation.
108623498 [MAP2K7] activates bsk by phosphorylation.
eff binds Uev1A and Diap2/108627165 [BIRC2_3].
Uev1A binds 108626861 [UBE2N].
Diap2/108627165 [BIRC2_3] binds 108626861 [UBE2N].
Diap2/108627165 [BIRC2_3] binds imd and Dredd (ubiquitination).
Dredd activates imd.
Dredd binds Fadd.
Fadd binds imd.
108631022 [PIRK] inhibits 108625779 [PGRP-LC] and imd.
108625779 [PGRP-LC] activates imd.
IKKbeta activates Rel by phosphorylation.
casp inhibits Rel.
Rel activates 108631022 [PIRK].

Genes:
B-gluc1 (108626555): beta-1,3-glucan-binding protein-like [K20692]
108632973: beta-1,3-glucan-binding protein-like isoform X1 [K20697]
108628605: peptidoglycan-recognition protein 1-like [K01446]
108628637: peptidoglycan-recognition protein SB1-like [K01446]
108630059: peptidoglycan recognition protein-like [K01446]
PGRP-S3 (108633155): peptidoglycan recognition protein-like [K01446]
108631449: modular serine protease isoform X1 [K20674; EC 3.4.21.-]
108622644: serine protease snake-like [K20671; EC 3.4.21.-]
spz (108624968): protein spaetzle [K20694]
spz5 (108629931): protein spaetzle 5 [K20694]
108632096: protein spaetzle-like [K20694]
Toll-6 (108622922): toll-like receptor 6 [K18809]
Tollo (108622957): toll-like receptor Tollo [K18809]
108622965: toll-like receptor Tollo [K18809]
Toll-7 (108625217): toll-like receptor 7 [K18809]
Tl (108628199): protein toll [K18809]
Myd88 (108621994): myeloid differentiation primary response protein MyD88 isoform X1 [K04729]
tub (108629527): protein Tube [K04733; EC 2.7.11.1]
pll (108629985): serine/threonine-protein kinase pelle [K04730; EC 2.7.11.1]
108623776: NF-kappa-B inhibitor cactus [K04734]
Dl (108623720): embryonic polarity protein dorsal isoform X1 [K09254]
slmb (108630717): beta-TrCP isoform X1 [K03362]
108624732: defensin-1-like isoform X1 [K20668]
Def2 (108629966): defensin-2-like [K20668]
108630080: defensin isoform X1 [K20668]
108625779: peptidoglycan-recognition protein LC-like isoform X2 [K24075]
108631022: uncharacterized protein LOC108631022 [K20701]
eff (108625657): ubiquitin-conjugating enzyme E2-17 kDa isoform X1 [K06689; EC 2.3.2.23]
[EC:2.3.2.23]
Diap2 (108622622): baculoviral IAP repeat-containing protein 2 [K16060]
108627165: baculoviral IAP repeat-containing protein 7-A-like [K16060]
Uev1A (108626472): ubiquitin-conjugating enzyme E2 variant 2 isoform X1 [K10704]
108626861: ubiquitin-conjugating enzyme E2 N [K10580; EC 2.3.2.23]
imd (108626753): uncharacterized protein LOC108626753 [K20699]
Fadd (108622920): uncharacterized protein LOC108622920 [K02373]
Dredd (108627268): caspase-8-like [K04398; EC 3.4.22.61]
Tab2 (108627822): TGF-beta-activated kinase 1 and MAP3K7-binding protein 3 isoform X1 [K04404]
Mekk1 (108625647): mitogen-activated protein kinase kinase kinase 4 [K04428; EC 2.7.11.25]
lic (108632919): dual specificity mitogen-activated protein kinase kinase 6 isoform X1 [K04432; EC 2.7.12.2]
108632272: mitogen-activated protein kinase p38b-like isoform X1 [K04441; EC 2.7.11.24]
Atf-2 (108632989): cyclic AMP-dependent transcription factor ATF-2 [K04450]
Duox (108628573): dual oxidase isoform X1 [K13411; EC 1.6.3.1, 1.11.1.-]
108623498: dual specificity mitogen-activated protein kinase kinase hemipterous-like [K04431; EC 2.7.12.2]
bsk (108628152): stress-activated protein kinase JNK [K04440; EC 2.7.11.24]
Jra (108627361): transcription factor AP-1 [K04448]
kay (108631732): transcription factor kayak isoform X2 [K09031]
IKKbeta (108632449): inhibitor of nuclear factor kappa-B kinase subunit beta-like [K07209; EC 2.7.11.10]
108626093: ankyrin-2-like isoform X13 [K09255]
108633006: uncharacterized protein LOC108633006 isoform X1 [K09255]
Rel (108629959): nuclear factor NF-kappa-B p110 subunit isoform X1 [K02580]
casp (108625827): FAS-associated factor 1 isoform X1 [K20703]

This pathway is Toll and Imd signaling pathway - Ceratina calcarata (carpenter bee).
KEGG pathway ccal04624
Class: Organismal Systems > Immune system

Insects, such as Drosophila, have evolved complex mechanisms to combat microbial infection. TOLL and IMD pathways are responsible for the immune response that functions through the production of antimicrobial peptides (AMPs). The TOLL pathway mainly detects fungi, Gram-positive bacteria and virulence factors (proteases et al.). Activation of the TOLL pathway results in degradation of Cactus and localization of Dorsal and Dif to the nucleus. On the other hand, the IMD pathway responses to Gram-negative bacteria and leads to the activation of Relish. Dorsal, Dif and Relish induce the transcriptional up-regulation of AMPs in the nucleus.
